Gut microbiome atlas model msp_0523: Ascorbate and aldarate metabolism
Organism: unclassified Alistipes (metagenomic species pangenome msp_0523)
3 reactions.
The model file names no subsystems; reactions are grouped by the subsystem or pathway that their identifiers have in BiGG, VMH, KEGG or MetaCyc, so a group may be only a fragment of its pathway.

reaction | equation | compartment | EC | gene rule | PMID
rxn02122: D-Glucuronolactone:NAD+ oxidoreductase | 2 H2O + NAD + Glucurone -> NADH + 3 H+ + D-Glucarate | cytosol | 1.2.1.3 | - | -
rxn07486 | L-Ascorbate + H+ + Protein N-pros-phosphohistidine -> Protein histidine + L-Ascorbate 6-phosphate | cytosol | 2.7.1.69 | - | -
rxn07489 | H2O + L-Galactose 1-phosphate -> Phosphate + H+ + L-Galactose | cytosol | 3.1.3.- | - | -